Organism: Cryomorphaceae bacterium ECT2AJA-044, genome GCA_017798125.1 (Bacteroidota); 1 of 2 orthologous groups of one pathway present.

- AsnB, Asparagine synthetase B (glutamine-hydrolyzing) (COG0367; EC 6.3.5.4): HZ996_04750 (QTN38485.1, 579 aa), HZ996_04785 (QTN38490.1, 630 aa), HZ996_06225 (QTN38761.1, 579 aa)
Not found in this genome: AsnA (COG2502)

Pathway or system: Asparagine biosynthesis.
